RNA processing > organelle machinery > RNA modification > C-to-U RNA editing > PPR-type RNA editing factor activities > RNA editing factor (DEK36)
Digitaria exilis, MapMan bin assignment (PLAZA 5.0)

Identifier: 16.11.3.3.4.36
Parent bin: RNA processing > organelle machinery > RNA modification > C-to-U RNA editing > PPR-type RNA editing factor activities

Genes assigned to this bin (1):
- Dexi9B01G0006180
